Organism: Setaria viridis
Source: MapMan bin assignment (PLAZA 5.0)

Large subunit gamma (2):
- LOC117854091 (AP-1 complex subunit gamma-2)
- LOC117841450 (AP-1 complex subunit gamma-2)

Large subunit beta (1):
- LOC117838276 (beta-adaptin-like protein C)

Medium subunit mu (1):
- LOC117856037 (AP-1 complex subunit mu-2)

Small subunit sigma (2):
LOC117851382, LOC117838428

MapMan bin: Vesicle trafficking > post-Golgi trafficking > clathrin coated vesicle (CCV) machinery > AP-1 trans-Golgi network cargo adaptor complex
Identifier: 22.3.1.2
Parent bin: Vesicle trafficking > post-Golgi trafficking > clathrin coated vesicle (CCV) machinery
Child terms with annotated genes: Vesicle trafficking > post-Golgi trafficking > clathrin coated vesicle (CCV) machinery > AP-1 trans-Golgi network cargo adaptor complex > large subunit gamma (AP1G) (2); Vesicle trafficking > post-Golgi trafficking > clathrin coated vesicle (CCV) machinery > AP-1 trans-Golgi network cargo adaptor complex > large subunit beta (AP1/2B) (1); Vesicle trafficking > post-Golgi trafficking > clathrin coated vesicle (CCV) machinery > AP-1 trans-Golgi network cargo adaptor complex > medium subunit mu (AP1M) (1); Vesicle trafficking > post-Golgi trafficking > clathrin coated vesicle (CCV) machinery > AP-1 trans-Golgi network cargo adaptor complex > small subunit sigma (AP1S) (2)
